Non-phosphorylated Entner-Doudoroff pathway in Candidatus Syntrophocurvum alkaliphilum

Genome GCF_009734445.1 (Clostridia); 1 of 11 orthologous groups present.

- Gdh, Glucose 1-dehydrogenase (COG1063; EC 1.1.1.47): SYNTR_RS04220 (WP_243140231.1, 348 aa), SYNTR_RS09670 (WP_156204323.1, 351 aa), SYNTR_RS10065 (WP_156204384.1, 350 aa)
Not found in this genome: Gld (COG2303), Gnl (COG3386), GntK (COG3265), GntF (COG1070), Gad (COG4948), CutA (COG1529), CutB (COG1319), CutC (COG2080), GckA (COG2379), GarK (COG1929)
